Organism: Chroococcidiopsis thermalis PCC 7203, genome GCF_000317125.1 (Cyanobacteriota); 13 of 14 orthologous groups of one pathway present.

- GlnS, Glutamyl-tRNA synthetase (COG0008; EC 6.1.1.17): CHRO_RS21340 (WP_015156297.1, 479 aa)
- HemA, Glutamyl-tRNA reductase (COG0373; EC 1.2.1.70): CHRO_RS26490 (WP_241994155.1, 447 aa)
- HemL, Glutamate-1-semialdehyde aminotransferase (COG0001; EC 5.4.3.8): CHRO_RS01385 (WP_015152385.1, 442 aa), CHRO_RS18245 (WP_015155711.1, 467 aa)
- HemB, Delta-aminolevulinic acid dehydratase (porphobilinogen synthase) (COG0113; EC 4.2.1.24): CHRO_RS02035 (WP_015152508.1, 326 aa)
- HemC, Porphobilinogen deaminase (COG0181; EC 2.5.1.61): CHRO_RS14730 (WP_015155020.1, 329 aa)
- HemD, Uroporphyrinogen-III synthase (COG1587; EC 4.2.1.75): CHRO_RS14220 (WP_015154917.1, 559 aa)
- HemE, Uroporphyrinogen-III decarboxylase (COG0407; EC 4.1.1.37): CHRO_RS14405 (WP_015154953.1, 348 aa)
- HemF, Coproporphyrinogen III oxidase, oxygen-dependent (COG0408; EC 1.3.3.3): CHRO_RS25525 (WP_015157120.1, 343 aa)
- HemN, Coproporphyrinogen III oxidase, SAM-dependent (COG0635; EC 1.3.98.3): CHRO_RS14030 (WP_015154878.1, 434 aa)
- FldA, Protoporphyrinogen IX dehydrogenase (menaquionone) (COG0716; EC 1.3.5.3): CHRO_RS14635 (WP_015155001.1, 169 aa), CHRO_RS27775 (WP_015162947.1, 170 aa), CHRO_RS29805 (WP_051033266.1, 59 aa)
- HemY, Protoporphyrinogen IX oxidase (COG1232; EC 1.3.3.4): CHRO_RS22540 (WP_015156538.1, 498 aa), CHRO_RS22715 (WP_015156573.1, 430 aa), CHRO_RS25670 (WP_015157149.1, 625 aa)
- HemJ, Protoporphyrinogen oxidase HemJ (COG1981; EC 1.3.99.-): CHRO_RS17185 (WP_015155509.1, 189 aa), CHRO_RS21225 (WP_245570500.1, 201 aa)
- HemH, Protoheme ferro-lyase (ferrochelatase) (COG0276; EC 4.99.1.1): CHRO_RS14230 (WP_015154919.1, 387 aa), CHRO_RS23350 (WP_015156694.1, 413 aa)
Not found in this genome: CysG2 (COG1648)

Pathway or system: Heme biosynthesis.
